Organism: Solanum lycopersicum

Ligands in cell-cell communication lists:
1. K4CC92: listed by PlantPhoneDB; from orthologs

Receptor: K4C867